Path2Models BMID000000140961: Reactions with no subsystem (part 7 of 7)
Organism: Burkholderia multivorans (strain ATCC 17616 / 249)
905 reactions and 950 genes.

reaction | equation | compartment | EC | gene rule | PMID
MNXR61962_i | D-glucopyranose ⇌ keto-D-fructose | intracellular | 5.3.1.5 | MetaCyc_GIYO_4295_MONOMER | -
MNXR37417_i | H(+) + ADP + beta-D-fructofuranose 6-phosphate(2-) ⇌ keto-D-fructose + ATP | intracellular | 2.7.1.4 | MetaCyc_GIYO_264_MONOMER or MetaCyc_GIYO_1525_MONOMER or MetaCyc_GIYO_2558_MONOMER | -
MNXR14470_i | H2O + nigerose ⇌ 2 alpha-D-glucose | intracellular | 3.2.1.-, 3.2.1.20, 3.2.1.3 | MetaCyc_GIYO_632_MONOMER | -
MNXR22483_i | a long-linear glucan + alpha-D-glucose ⇌ a short glucan | intracellular | 2.4.1.25 | MetaCyc_GIYO_6005_MONOMER | -
MNXR63373_i | alpha-D-glucose ⇌ starch | intracellular | 2.4.1.18 | MetaCyc_GIYO_6002_MONOMER | -
MNXR61970_i | alpha-D-glucose ⇌ glycogen | intracellular | 2.4.1.18 | MetaCyc_GIYO_6002_MONOMER | -
MNXR61973_i | limit dextrin + alpha-D-glucose 1-phosphate(2-) ⇌ glycogen + phosphate | intracellular | 2.4.1.1 | - | -
MNXR22897_i | glycogen ⇌ a glucosylated glycogenin | intracellular | 2.4.1.18 | MetaCyc_GIYO_6002_MONOMER | -
MNXR59713_i: 3-Ketolactose galactohydrolase | H2O + 3'-ketolactose ⇌ beta-D-glucose + 3-keto-beta-D-galactose | intracellular | 3.2.1.23 | MetaCyc_GIYO_5324_MONOMER | -
MNXR36124_i | S-alkyl-L-cysteine + glycine ⇌ a [Cys-Gly]-S-conjugate + H2O | intracellular | 3.4.11.2 | MetaCyc_GIYO_331_MONOMER or MetaCyc_GIYO_861_MONOMER | -
MNXR444_i | H2O + cis-aconitate(3-) ⇌ D-threo-isocitrate(3-) | intracellular | 4.2.1.3 | MetaCyc_GIYO_3366_MONOMER or MetaCyc_GIYO_3855_MONOMER or MetaCyc_GIYO_5232_MONOMER | -
MNXR9881_i | 2 H2O + CTP(3-) ⇌ H(+) + 2 H(+) + CMP + 2 phosphate | intracellular | 3.6.1.5 | - | -
MNXR61965_i | keto-D-fructuronate ⇌ D-glucuronate | intracellular | 5.3.1.12 | - | -
MNXR61487_i | a DNA containing 6-O-methylguanine + peptidyl-cysteine ⇌ DNA (without 6-O-methylguanine) + a protein-S-methyl-L-cysteine | intracellular | 2.1.1.63 | MetaCyc_GIYO_3348_MONOMER or MetaCyc_GIYO_3349_MONOMER or MetaCyc_GIYO_84_MONOMER or MetaCyc_GIYO_2522_MONOMER | -
MNXR30608_i: citrate hydroxymutase | isocitrate(3-) ⇌ citrate | intracellular | 4.2.1.3 | Bmul_3289 or Bmul_4655 or Bmul_5149 | -
MNXR62766_i | 2 H(+) + N(2)-citryl-N(6)-acetyl-N(6)-hydroxylysine + 2 ADP + 2 phosphate ⇌ citrate + H2O + N(6)-acetyl-N(6)-hydroxy-L-lysine zwitterion + 2 ATP | intracellular | 6.3.2.38 | - | -
MNXR62767_i | H2O + N(6)-acetyl-N(6)-hydroxy-L-lysine zwitterion + 2 ATP + N(2)-citryl-N(6)-acetyl-N(6)-hydroxylysine ⇌ 2 H(+) + aerobactin + 2 ADP + 2 phosphate | intracellular | 6.3.2.39 | - | -
MNXR6217_i: 3-isopropylmalate dehydratase | (2S)-2-isopropylmalate(2-) ⇌ (2R,3S)-3-isopropylmalate(2-) | intracellular | 4.2.1.33 | Bmul_4630 or Bmul_4628 or MetaCyc_GIYO_3878_MONOMER or MetaCyc_GIYO_3880_MONOMER | -
MNXR22400_i | cyclic- 3,4-O-oxalyl-L-threonate ⇌ cyclic-2,3-O-oxalyl-L-threonate | intracellular | - | - | -
MNXR22398_i | 2,3-diketogulonate ⇌ 2-carboxy-L-xylonolactone | intracellular | - | - | -
MNXR22399_i | H2O + 2-carboxy-L-xylonolactone ⇌ H(+) + 2-carboxy-L-threo-pentonate | intracellular | - | - | -
MNXR37313_i | beta-D-glucose 1-phosphate(2-) ⇌ alpha-D-glucose 1-phosphate(2-) | intracellular | - | - | -
MNXR24096_i | H(+) + 3-isopropenyl-6-oxoheptanoate ⇌ 7-hydroxy-4-isopropenyl-7-methyloxepan-2-one | intracellular | 1.14.13.105 | - | -
MNXR20792_i | (S)-4,5-dihydroxypentane-2,3-dione ⇌ (2S,4S)-2-methyl-2,4-dihydroxydihydrofuran-3-one | intracellular | - | - | -
MNXR20794_i | H2O + (2S,4S)-2-methyl-2,4-dihydroxydihydrofuran-3-one ⇌ (2S,4S)-2-methyl-2,3,3,4-tetrahydroxytetrahydrofuran | intracellular | - | - | -
MNXR62124_i | (S)-4,5-dihydroxypentane-2,3-dione ⇌ (2R,4S)-2-methyl-2,4-dihydroxydihydrofuran-3-one | intracellular | - | - | -
MNXR62125_i | H2O + (2R,4S)-2-methyl-2,4-dihydroxydihydrofuran-3-one ⇌ (2R,4S)-2-methyltetrahydrofuran-2,3,3,4-tetrol | intracellular | - | - | -
MNXR15580_i: (S)-4-Hydroxymandelate racemase | (S)-4-hydroxymandelate ⇌ (R)-4-hydroxymandelate | intracellular | 5.1.2.2 | MetaCyc_GIYO_6126_MONOMER or MetaCyc_GIYO_4917_MONOMER or MetaCyc_GIYO_5985_MONOMER | -
MNXR37688_i | ADP + phosphate + 4-(2'-carboxyphenyl)-4-oxobutyryl-CoA ⇌ CoA + 2-succinatobenzoate + ATP | intracellular | 6.2.1.26 | MetaCyc_GIYO_4193_MONOMER or MetaCyc_GIYO_2520_MONOMER | -
MNXR62109_i | H(+) + 5-dehydro-2-deoxy-D-gluconate ⇌ H(+) + 3D-3,5/4-trihydroxycyclohexane-1,2-dione + H2O | intracellular | 3.7.1.- | - | -
MNXR56795_i | H(+) + 3D-3,5/4-trihydroxycyclohexane-1,2-dione + H2O ⇌ 2D-2,3,5/4,6-pentahydroxycyclohexanone | intracellular | 4.2.1.44 | MetaCyc_GIYO_1355_MONOMER | -
MNXR49853_i | H2O + peptidoglycan D-alanyl-DAP crosslink ⇌ peptidoglycan tetrapeptide, glycan chain 1 + peptidoglycan tetrapeptide, glycan chain 2 | intracellular | 3.4.-.- | MetaCyc_GIYO_2115_MONOMER | -
MNXR24436_i | trehalose-trans-keto-mono-mycolate + phosphate ⇌ 6-O-trans-keto-mycolyl-trehalose-6-phosphate + H2O | intracellular | 3.1.3.12 | MetaCyc_GIYO_1097_MONOMER | -
MNXR63859_i | double-stranded DNA ⇌ a 5'-phosphooligonucleotide | intracellular | 3.1.11.5 | MetaCyc_GIYO_1155_MONOMER or MetaCyc_GIYO_1156_MONOMER or MetaCyc_GIYO_1157_MONOMER | -
MNXR24435_i | trehalose-cis-keto-mono-mycolate + phosphate ⇌ 6-O-cis-keto-mycolyl-trehalose-6-phosphate + H2O | intracellular | 3.1.3.12 | MetaCyc_GIYO_1097_MONOMER | -
MNXR24434_i | trehalose-trans-methoxy-mono-mycolate + phosphate ⇌ 6-O-trans-methoxy-mycolyl-trehalose-6-phosphate + H2O | intracellular | 3.1.3.12 | MetaCyc_GIYO_1097_MONOMER | -
MNXR2316_i | (6R)-5,10-methenyltetrahydrofolate + ADP + phosphate ⇌ (6S)-5-formyltetrahydrofolate(2-) + ATP | intracellular | 6.3.3.2 | MetaCyc_GIYO_202_MONOMER | -
MNXR24433_i | trehalose-cis-methoxy-mono-mycolate + phosphate ⇌ 6-O-cis-methoxy-mycolyl-trehalose-6-phosphate + H2O | intracellular | 3.1.3.12 | MetaCyc_GIYO_1097_MONOMER | -
MNXR24432_i | alpha,alpha'-trehalose 6-mycolate + phosphate ⇌ 6-O-mycolyl-trehalose-6-phosphate + H2O | intracellular | 3.1.3.12 | MetaCyc_GIYO_1097_MONOMER | -
MNXR48726_i: (2S)-2-Methylacyl-CoA 2-epimerase | (2R)-2-methylacyl-CoA ⇌ (2S)-2-methylacyl-CoA | intracellular | 5.1.99.4 | MetaCyc_GIYO_5230_MONOMER or MetaCyc_GIYO_2496_MONOMER | -
MNXR19561_i | H(+) + ADP + a protein-L-tyrosine phosphate ⇌ ATP + a [protein]-L-tyrosine | intracellular | 2.7.10.1, 2.7.10.2 | MetaCyc_GIYO_3597_MONOMER or MetaCyc_GIYO_4097_MONOMER or MetaCyc_GIYO_3241_MONOMER or MetaCyc_GIYO_4162_MONOMER or MetaCyc_GIYO_277_MONOMER | -
MNXR20666_i | H2O + a protein-L-tyrosine phosphate ⇌ a [protein]-L-tyrosine + phosphate | intracellular | 3.1.3.48 | MetaCyc_GIYO_924_MONOMER or MetaCyc_GIYO_3595_MONOMER or MetaCyc_GIYO_2110_MONOMER or MetaCyc_GIYO_6253_MONOMER or MetaCyc_GIYO_5802_MONOMER or MetaCyc_GIYO_5832_MONOMER | -
MNXR1156_i: Choline sulfate sulfohydrolase | H(+) + sulfate + choline ⇌ choline sulfate + H2O | intracellular | 3.1.6.6 | MetaCyc_GIYO_4944_MONOMER | -
MNXR61929_i | cyclobutadipyrimidine ⇌ DNA-Adjacent-Pyrimidines | intracellular | 4.1.99.3 | MetaCyc_GIYO_3820_MONOMER or MetaCyc_GIYO_5671_MONOMER | -
MNXR62645_i | H2O + beta-D-GlcpNAc-(1->4)-beta-D-GlcpNAc-(1->4)-beta-D-GlcpNAc ⇌ N-acetyl-D-glucosamine + N,N'-diacetylchitobiose | intracellular | 3.2.1.52 | MetaCyc_GIYO_1076_MONOMER | -
MNXR61699_i | H2O + peptidoglycan ⇌ N-acetyl-D-glucosamine + a peptidoglycan with cleaved N-acetyl-glucosamine | intracellular | 3.2.1.17 | MetaCyc_GIYO_4613_MONOMER or MetaCyc_GIYO_931_MONOMER or MetaCyc_GIYO_1441_MONOMER | -
MNXR62415_i | H2O + an N-acetyl-D-galactosalaminyl-[glycoprotein] ⇌ Polysaccharide + N-acetyl-beta-D-galactosamine | intracellular | 3.2.1.52 | MetaCyc_GIYO_1076_MONOMER | -
MNXR60385_i: 4-hydroxy-3-methoxycinnamoyl-sugar hydrolase | 2 H(+) + Polysaccharide + ferulate ⇌ feruloyl-polysaccharide + H2O | intracellular | 3.1.1.73 | MetaCyc_GIYO_5487_MONOMER | -
MNXR9339_i | H2O + adenosylcobalamin 5'-phosphate ⇌ adenosylcobalamin + phosphate | intracellular | 3.1.3.73 | - | -
MNXR62348_i | a peptidoglycan dimer (meso-diaminopimelate containing) + 2 H2O ⇌ a peptidoglycan with D,D cross-links (meso-diaminopimelate containing) + 2 D-alanine zwitterion + Undecaprenyl diphosphate | intracellular | 3.4.16.4 | MetaCyc_GIYO_4427_MONOMER | -
MNXR19851_i | D-alanine zwitterion + a N-acetylglucosamine--N-acetylmuramyl-(tetrapeptide) pyrophosphoryl-undecaprenol ⇌ a lipid II + H2O | intracellular | 3.4.16.4 | MetaCyc_GIYO_2579_MONOMER or MetaCyc_GIYO_2842_MONOMER or MetaCyc_GIYO_4427_MONOMER | -
MNXR62358_i | H(+) + a peptidoglycan with D,D cross-link (E. faecium) + 4 D-alanine zwitterion + Undecaprenyl diphosphate ⇌ 2 a peptidoglycan dimer (E. faeciums) + 3 H2O | intracellular | 3.4.16.4 | MetaCyc_GIYO_4427_MONOMER | -
MNXR62357_i | H(+) + a peptidoglycan dimer (E. faeciums) + Undecaprenyl diphosphate ⇌ 2 N-acetylmuramoyl-L-alanyl-D-isoglutaminyl-N-(β-D-asparaginyl)-L-lysyl-D-alanyl-D-alanine-diphosphoundecaprenyl-N-acetylglucosamine | intracellular | 2.4.1.129 | MetaCyc_GIYO_4244_MONOMER or MetaCyc_GIYO_5058_MONOMER | -
MNXR62278_i | H(+) + a peptidoglycan with D,D cross-link (S. aureus) + 4 D-alanine zwitterion + Undecaprenyl diphosphate ⇌ 2 a peptidoglycan dimer (S. aureus) + 3 H2O | intracellular | 3.4.16.4 | MetaCyc_GIYO_4427_MONOMER | -
MNXR62347_i | H(+) + a peptidoglycan dimer (S. aureus) + Undecaprenyl diphosphate ⇌ 2 undecaprenyldiphospho-N-acetyl-(N-acetylglucosaminyl)muramoyl-L-alanyl-D-isoglutaminyl-(glycyl)5-L-lysyl-D-alanyl-D-alanine | intracellular | 2.4.1.129 | MetaCyc_GIYO_4244_MONOMER or MetaCyc_GIYO_5058_MONOMER | -
MNXR21182_i | 4 H2O + 2 a peptidoglycan dimer (mycobacteria) ⇌ H(+) + a peptidoglycan with D,D cross-links (mycobacteria) + 4 D-alanine zwitterion + ω, mono-trans,octa-cis-decaprenyl diphosphate | intracellular | - | MetaCyc_GIYO_5058_MONOMER | -
MNXR21181_i | 4 H2O + 2 a peptidoglycan dimer (mycobacteria) ⇌ H(+) + a peptidoglycan with L,D cross-links (mycobacteria) + 4 D-alanine zwitterion + ω, mono-trans,octa-cis-decaprenyl diphosphate | intracellular | - | - | -
MNXR21372_i | H(+) + ω, mono-trans,octa-cis-decaprenyl diphosphate + a peptidoglycan dimer (mycobacteria) ⇌ 2 N-acetylglucosamine--N-acetylmuramyl-(pentapeptide) pyrophosphoryl-decaprenol | intracellular | 2.4.1.- | MetaCyc_GIYO_4244_MONOMER or MetaCyc_GIYO_5058_MONOMER | -
MNXR60968_i: UDP-N-acetylmuramoyl-L-alanyl-D-glutamyl-6-carboxy-L-lysyl-D-alanyl-D-alanine carboxypeptidase | D-alanine zwitterion + UDP-N-acetylmuramoyl-L-alanyl-D-glutamyl-meso-2,6-diaminoheptanedioate-D-alanine(4-) ⇌ UDP-N-acetylmuramoyl-L-alanyl-D-glutamyl-6-carboxy-L-lysyl-D-alanyl-D-alanine + H2O | intracellular | 3.4.17.8 | MetaCyc_GIYO_2579_MONOMER or MetaCyc_GIYO_2842_MONOMER | -
MNXR35070_i | D-alanine zwitterion + UDP-N-acetylmuramoyl-L-alanyl-γ-D-glutamyl-L-lysyl-D-alanine ⇌ UDP-N-acetylmuramoyl-L-alanyl-gamma-D-glutamyl-L-lysyl-D-alanyl-D-alanine(3-) + H2O | intracellular | 3.4.17.14 | MetaCyc_GIYO_2579_MONOMER or MetaCyc_GIYO_2842_MONOMER | -
MNXR26369_i | H(+) + UDP-N-acetylmuramoyl-L-alanyl-gamma-D-glutamyl-L-lysyl-D-alanyl-D-alanine(3-) + ADP + phosphate ⇌ ATP + D-alanyl-D-alanine + UDP-N-acetylmuramoyl-L-alanyl-D-gamma-glutamyl-L-lysine(3-) | intracellular | 6.3.2.10 | MetaCyc_GIYO_398_MONOMER | -
MNXR612_i: D-Ala-D-Ala dipeptidase | H2O + D-alanyl-D-alanine ⇌ 2 D-alanine zwitterion | intracellular | 3.4.13.22, 3.4.17.14 | MetaCyc_GIYO_4442_MONOMER | -
MNXR19855_i | D-alanine zwitterion + N-Acetyl-D-glucosaminyl-N-acetylmuramoyl-L-Ala-D-glutamyl-6-carboxy-L-lysine ⇌ N-Acetyl-D-glucosaminyl-N-acetylmuramoyl-L-Ala-D-glutamyl-6-carboxy-L-lysyl-D-alanine + H2O | intracellular | 3.4.17.13 | MetaCyc_GIYO_1942_MONOMER | -
MNXR26737_i | H2O + L-alanyl-gamma-D-glutamyl-meso-diaminopimelate-D-alanine ⇌ L-alanyl-gamma-D-glutamyl-meso-diaminopimelate + D-alanine zwitterion | intracellular | 3.4.17.13 | MetaCyc_GIYO_1942_MONOMER | -
MNXR61525_i | undecaprenyldiphosphonato-N-acetyl-(N-acetylglucosaminyl)muramoyl-L-alanyl-gamma-D-glutamyl-L-lysyl-D-alanyl-D-alanine + peptidoglycan ⇌ peptidoglycan + Undecaprenyl diphosphate | intracellular | 2.4.1.129 | MetaCyc_GIYO_4244_MONOMER or MetaCyc_GIYO_5058_MONOMER | -
MNXR63920_i | H(+) + a peptidoglycan dimer (meso-diaminopimelate containing) + Undecaprenyl diphosphate ⇌ 2 N-acetylmuramoyl-L-alanyl-D-glutamyl-meso-2,6-diaminopimelyl-D-alanyl-D-alanine-diphosphoundecaprenyl-N-acetylglucosamine | intracellular | 2.4.1.129 | MetaCyc_GIYO_466_MONOMER or MetaCyc_GIYO_4244_MONOMER or MetaCyc_GIYO_5058_MONOMER | -
MNXR62355_i | H(+) + a peptidoglycan dimer (tetrapeptide) + Undecaprenyl diphosphate ⇌ 2 N-acetylmuramoyl-L-alanyl-D-isoglutaminyl-N-(β-D-asparaginyl)-L-lysyl-D-alanine-diphosphoundecaprenyl-N-acetylglucosamine | intracellular | 2.4.1.129 | MetaCyc_GIYO_4244_MONOMER or MetaCyc_GIYO_5058_MONOMER | -
MNXR24194_i | a DNA segment ⇌ a DNA segment in reverse orientation | intracellular | 5.99.1.- | MetaCyc_GIYO_2607_MONOMER | -
MNXR61838_i | ATP + double-stranded DNA ⇌ a negatively supercoiled DNA + ADP + phosphate | intracellular | 5.99.1.3 | MetaCyc_GIYO_5558_MONOMER or MetaCyc_GIYO_68_MONOMER or MetaCyc_GIYO_975_MONOMER | -
MNXR20040_i | a negatively supercoiled DNA ⇌ a relaxed DNA | intracellular | 5.99.1.2 | MetaCyc_GIYO_5558_MONOMER or MetaCyc_GIYO_2342_MONOMER or MetaCyc_GIYO_2343_MONOMER or MetaCyc_GIYO_103_MONOMER | -
MNXR56429_i | H(+) + serine zwitterion + phosphate ⇌ H(+) + O-phosphonatooxyserine(2-) + H2O | intracellular | 3.1.3.3 | MetaCyc_GIYO_612_MONOMER or MetaCyc_GIYO_2166_MONOMER or MetaCyc_GIYO_1748_MONOMER | -
MNXR24139_i | an AP(apurinic or apyrimidinic) site created by glycosylic bond cleavage ⇌ a damaged DNA (purine or pyrimidine) | intracellular | 3.2.2.23 | MetaCyc_GIYO_2740_MONOMER | -
MNXR9193_i | a tRNA pseudouridine32 ⇌ a tRNA uridine32 | intracellular | 5.4.99.28 | MetaCyc_GIYO_1759_MONOMER or MetaCyc_GIYO_1991_MONOMER or MetaCyc_GIYO_2489_MONOMER | -
MNXR300_i: D-arabinose-5-phosphate aldose-ketose-isomerase | D-arabinose 5-phosphate ⇌ D-ribulose 5-phosphate(2-) | intracellular | 5.3.1.13 | MetaCyc_GIYO_2728_MONOMER | -
MNXR9197_i | a 23S rRNA pseudouridine2457 ⇌ a 23S rRNA uridine2457 | intracellular | 5.4.99.20 | MetaCyc_GIYO_1759_MONOMER or MetaCyc_GIYO_1991_MONOMER or MetaCyc_GIYO_2489_MONOMER | -
MNXR9199_i | a pseudouridine2605 in 23S rRNA ⇌ a 23S rRNA uridine2605 | intracellular | 5.4.99.22 | MetaCyc_GIYO_1481_MONOMER or MetaCyc_GIYO_1759_MONOMER or MetaCyc_GIYO_1991_MONOMER or MetaCyc_GIYO_2489_MONOMER | -
MNXR21745_i | a 23S rRNA pseudouridine955/2504/2580 ⇌ a 23S rRNA uridine955/2504/2580 | intracellular | 5.4.99.24 | MetaCyc_GIYO_1049_MONOMER or MetaCyc_GIYO_1759_MONOMER or MetaCyc_GIYO_1991_MONOMER or MetaCyc_GIYO_2489_MONOMER | -
MNXR9198_i | a 23S rRNA pseudouridine2604 ⇌ a uridine2604 in 23S rRNA | intracellular | 5.4.99.21 | MetaCyc_GIYO_1759_MONOMER or MetaCyc_GIYO_1991_MONOMER or MetaCyc_GIYO_2489_MONOMER | -
MNXR24014_i: D-5-monosubstituted-hydantoin racemase | a D-5-monosubstituted hydantoin ⇌ an L-5-monosubstituted hydantoin | intracellular | 5.1.99.5 | MetaCyc_GIYO_1939_MONOMER | -
MNXR21744_i | a 23S rRNA pseudouridine1911/1915/1917 ⇌ a 23S rRNA uridine1911/1915/1917 | intracellular | 5.4.99.23 | MetaCyc_GIYO_1759_MONOMER or MetaCyc_GIYO_1991_MONOMER or MetaCyc_GIYO_2489_MONOMER | -
MNXR63743_i | L-5-benzyl-hydantoin ⇌ D-5-benzyl-hydantoin | intracellular | - | MetaCyc_GIYO_1939_MONOMER | -
MNXR6733_i: 1,8-Diazacyclotetradecane-2,9-dione lactamhydrolase | H2O + 1,8-diazacyclotetradecane-2,9-dione ⇌ N-(6-aminohexanoyl)-6-aminohexanoic acid zwitterion | intracellular | 3.5.2.12 | - | -
MNXR22576_i | N-(6-aminohexanoyl)-6-aminohexanoic acid zwitterion ⇌ 6-aminohexanoate oligomer + H2O | intracellular | 3.5.1.46 | MetaCyc_GIYO_5196_MONOMER | -
MNXR587_i: N-(6-aminohexanoyl)-6-aminohexanoate amidohydrolase | H2O + N-(6-aminohexanoyl)-6-aminohexanoic acid zwitterion ⇌ 2 6-aminohexanoic acid zwitterion | intracellular | 3.5.1.46 | MetaCyc_GIYO_5196_MONOMER | -
MNXR63871_i | ADP + single-stranded DNA + phosphate ⇌ a supercoiled duplex DNA + ATP | intracellular | - | MetaCyc_GIYO_3918_MONOMER or MetaCyc_GIYO_4270_MONOMER or MetaCyc_GIYO_576_MONOMER or MetaCyc_GIYO_1761_MONOMER or MetaCyc_GIYO_1837_MONOMER or MetaCyc_GIYO_3009_MONOMER or MetaCyc_GIYO_3117_MONOMER | -
MNXR9196_i | a 16S rRNA pseudouridine516 ⇌ a 16S rRNA uridine516 | intracellular | 5.4.99.19 | MetaCyc_GIYO_2450_MONOMER | -
MNXR63873_i | single-stranded DNA ⇌ a short RNA Segment | intracellular | 2.7.7.- | MetaCyc_GIYO_6221_MONOMER or MetaCyc_GIYO_3700_MONOMER | -
MNXR62102_i | ATP + cob(I)yrinate a,c-diamide ⇌ adenosylcob(III)yrinate a,c-diamide + triphosphate(4-) | intracellular | 2.5.1.17 | MetaCyc_GIYO_588_MONOMER or MetaCyc_GIYO_1654_MONOMER | -
MNXR19002_i: D-glycero-beta-D-manno-heptose-7-phosphate aldose-ketose-isomerase | sedoheptulose 7-phosphate(2-) ⇌ D-glycero-D-manno-heptose 7-phosphate | intracellular | 5.3.1.28 | MetaCyc_GIYO_3064_MONOMER | -
MNXR58824_i | H(+) + D-glycero-beta-D-manno-heptose 1,7-bisphosphate + ADP ⇌ D-glycero-D-manno-heptose 7-phosphate + ATP | intracellular | 2.7.1.167 | MetaCyc_GIYO_987_MONOMER | -
MNXR11325_i | H(+) + GMP(3-) + adenosylcobalamin 5'-phosphate ⇌ adenosylcobinamide-GDP + alpha-ribazole 5'-phosphate(2-) | intracellular | 2.7.8.26 | MetaCyc_GIYO_2414_MONOMER | -
MNXR32942_i | aldehydo-D-xylose ⇌ D-xylulose | intracellular | 5.3.1.5 | MetaCyc_GIYO_4295_MONOMER | -
MNXR5372_i | H(+) + D-xylulose 5-phosphate(2-) + ADP ⇌ ATP + D-xylulose | intracellular | 2.7.1.17 | MetaCyc_GIYO_4294_MONOMER or MetaCyc_GIYO_2547_MONOMER or MetaCyc_GIYO_2566_MONOMER | -
MNXR24206_i | an insertion sequence element IS30 ⇌ an insertion sequence IS30 with integrated transposon | intracellular | 2.7.7.- | MetaCyc_GIYO_1496_MONOMER or MetaCyc_GIYO_2948_MONOMER | -
MNXR19906_i | cleaved repressor LexA ⇌ repressor LexA | intracellular | 3.4.21.88 | MetaCyc_GIYO_1603_MONOMER | -
MNXR24190_i | a 3' half-tRNA molecule with a hydroxyl on its 5' end ⇌ a ligated tRNA | intracellular | 6.5.1.- | MetaCyc_GIYO_2944_MONOMER | -
MNXR61609_i | H(+) + a purine diphosphate + adenosylcobinamide phosphate(1-) ⇌ a purine triphosphate + adenosylcobinamide | intracellular | 2.7.1.156 | MetaCyc_GIYO_2409_MONOMER | -
MNXR62919_i | H2O + phosphatidylglycerophosphate (1-octadecenoyl(9Z), 2-palmitoyl) ⇌ phosphate + 1-18:1-2-16:0-phosphatidylglycerol | intracellular | 3.1.3.27 | MetaCyc_GIYO_481_MONOMER | -
MNXR61823_i | H(+) + benzoate + 2-Hydroxy-2,4-pentadienoate ⇌ 2,6-dioxo-6-phenylhexa-3-enoate + H2O | intracellular | 3.7.1.8 | - | -
MNXR62925_i | 2,6-dioxo-6-phenylhexa-3-enoate ⇌ 2,6-Dioxo-6-phenylhexa-3-enoate | intracellular | - | - | -
MNXR20475_i | H(+) + a kanamycin-3-phosphate + ADP ⇌ kanamycins + ATP | intracellular | 2.7.1.95 | MetaCyc_GIYO_3244_MONOMER or MetaCyc_GIYO_3480_MONOMER | -
MNXR10776_i | H(+) + butyrate + 1,2-dibutyrin ⇌ tributyrin + H2O | intracellular | 3.1.1.13, 3.1.1.2, 3.1.1.3 | - | -
MNXR7023_i: Nomega,Nomega'-dimethyl-L-arginine dimethylamidohydrolase | H2O + N(omega),N(omega)-dimethyl-L-arginine ⇌ L-citrulline zwitterion + dimethylaminium | intracellular | 3.5.3.18 | MetaCyc_GIYO_3870_MONOMER | -
MNXR37040_i: beta-Lactamhydrolase | beta-lactam + H2O ⇌ a substituted β-amino acid | intracellular | 3.5.2.6 | MetaCyc_GIYO_2550_MONOMER or MetaCyc_GIYO_4200_MONOMER or MetaCyc_GIYO_4453_MONOMER or MetaCyc_GIYO_4825_MONOMER or MetaCyc_GIYO_5515_MONOMER | -
MNXR37237_i | purine ribonucleoside + phosphate ⇌ alpha-D-ribose 1-phosphate(2-) + purine nucleobase | intracellular | 2.4.2.1 | MetaCyc_GIYO_4344_MONOMER or MetaCyc_GIYO_4921_MONOMER | -
MNXR61951_i | H(+) + dTDP + alpha-D-FucNAc4-(1->4)-beta-D-ManNAcA-(1->4)-D-GlcNAc-undecaprenyl diphosphate ⇌ beta-D-ManNAcA-(1->4)-alpha-D-GlcNAc-1-diphospho-ditrans,octacis-undecaprenol + dTDP-4-acetamido-4,6-dideoxy-D-galactose | intracellular | 2.4.1.- | - | -
MNXR61953_i | H(+) + D-galactonate ⇌ D-glucono-1,4-lactone + H2O | intracellular | 3.1.1.25 | - | -
MNXR62226_i | glycolaldehyde + 2-amino-6-(hydroxymethyl)-7,8-dihydropteridin-4-ol ⇌ 7,8-dihydromonapterin | intracellular | 4.1.2.25 | MetaCyc_GIYO_5006_MONOMER or MetaCyc_GIYO_259_MONOMER | -
MNXR24324_i | AMP + RNase II substrate with no poly-A tail ⇌ RNase II poly-A substrate mRNA | intracellular | 3.1.13.1 | MetaCyc_GIYO_1048_MONOMER or MetaCyc_GIYO_2285_MONOMER or MetaCyc_GIYO_464_MONOMER or MetaCyc_GIYO_1556_MONOMER | -
MNXR8196_i | methanophenazine + coenzyme M + coenzyme B(3-) ⇌ CoM-S-S-CoB(4-) + dihydromethanophenazine | intracellular | 1.8.98.1 | MetaCyc_GIYO_4964_MONOMER or MetaCyc_GIYO_2113_MONOMER | -
MNXR20028_i | a 3'-terminal unsaturated sugar + a 5'-phosphopolynucleotide ⇌ a DNA containing abasic site | intracellular | 4.2.99.18 | MetaCyc_GIYO_2312_MONOMER | -
MNXR726_i: ATP:1,6-anhydro-N-acetylmuramate 6-phosphotransferase | H2O + 1,6-anhydro-N-acetyl-beta-muramate + ATP ⇌ H(+) + N-acetyl-beta-muramate 6-phosphate + ADP | intracellular | 2.7.1.170 | MetaCyc_GIYO_537_MONOMER | -
MNXR20574_i | H(+) + ADP + an N-acyl-D-mannosamine 6-phosphate ⇌ ATP + an N-acyl-D-mannosamine | intracellular | 2.7.1.60 | MetaCyc_GIYO_1529_MONOMER | -
MNXR20571_i | an N-acyl-D-mannosamine ⇌ an N-acyl-D-glucosamine | intracellular | 5.1.3.8 | MetaCyc_GIYO_265_MONOMER | -
MNXR56026_i | H(+) + UDP-N-acetylmuramoyl-L-alanyl-D-gamma-glutamyl-meso-2,6-diaminoheptanedioate(4-) + ADP + phosphate ⇌ ATP + UDP-N-acetyl-alpha-D-muramate + L-Ala-D-Glu-meso-A2pm | intracellular | 6.3.2.- | MetaCyc_GIYO_462_MONOMER | -
MNXR48354_i | a tRNA pseudouridine38-40 ⇌ a tRNA uridine38-40 | intracellular | 5.4.99.12 | MetaCyc_GIYO_3884_MONOMER or MetaCyc_GIYO_1486_MONOMER | -
MNXR20621_i | 2 H2O + 2 a phenoxyl radical of a phenolic donor ⇌ a phenolic donor + hydrogen peroxide | intracellular | 1.11.1.7 | MetaCyc_GIYO_667_MONOMER | -
MNXR19655_i | DNA combined with exogenous DNA to form a recombinational junction ⇌ resolution of recombinational junction formation of two intact strands | intracellular | 3.1.22.4 | MetaCyc_GIYO_544_MONOMER or MetaCyc_GIYO_1408_MONOMER | -
MNXR49336_i | peptidylproline (ω = 180) ⇌ peptidylproline (ω = 0) | intracellular | 5.2.1.8 | MetaCyc_GIYO_6106_MONOMER or MetaCyc_GIYO_1879_MONOMER or MetaCyc_GIYO_1887_MONOMER or MetaCyc_GIYO_2067_MONOMER or MetaCyc_GIYO_2463_MONOMER or MetaCyc_GIYO_2670_MONOMER or MetaCyc_GIYO_3607_MONOMER or MetaCyc_GIYO_2052_MONOMER | -
MNXR20567_i | H(+) + N-acetyl-D-glucosamine 6-phosphate + ADP ⇌ N-acetyl-beta-D-glucosamine + ATP | intracellular | 2.7.1.59 | MetaCyc_GIYO_3107_MONOMER | -
MNXR63890_i | N-acetyl-beta-D-glucosamine + 1,6-anhydro-N-acetyl-beta-muramate ⇌ N-acetyl-β-D-glucosamine(anhydrous)-N-acetylmuramate + H2O | intracellular | 3.2.1.52 | MetaCyc_GIYO_1076_MONOMER | -
MNXR24228_i | GlcNAc-1,6-anhMurNAc-L-Ala-γ-D-Glu-DAP-D-Ala + H2O ⇌ N-acetyl-β-D-glucosamine(anhydrous)-N-acetylmuramate + L-alanyl-gamma-D-glutamyl-meso-diaminopimelate-D-alanine | intracellular | 3.5.1.28 | MetaCyc_GIYO_447_MONOMER or MetaCyc_GIYO_1558_MONOMER or MetaCyc_GIYO_2525_MONOMER | -
MNXR61477_i | H2O + an (S)-2-haloacid ⇌ (R)-2-hydroxyacid + halide | intracellular | 3.8.1.10, 3.8.1.2 | MetaCyc_GIYO_3968_MONOMER or MetaCyc_GIYO_353_MONOMER or MetaCyc_GIYO_2019_MONOMER | -
MNXR37147_i | glycolate + halide ⇌ a haloacetate + H2O | intracellular | 3.8.1.3 | MetaCyc_GIYO_4485_MONOMER or MetaCyc_GIYO_274_MONOMER | -
MNXR63918_i | H2O + 3-trans,5-cis-tetradecadienoyl-CoA ⇌ H(+) + CoA + 3-trans,5-cis-tetradecadienoate | intracellular | 3.1.2.- | - | -
MNXR63919_i | 3-trans,5-cis-tetradecadienoyl-CoA ⇌ 2-trans,5-cis-tetradecadienoyl-CoA | intracellular | - | - | -
MNXR24269_i | H2O + 2-trans,5-cis-tetradecadienoyl-CoA ⇌ 3-hydroxy-5-cis-tetradecenoyl-CoA | intracellular | - | MetaCyc_GIYO_3393_MONOMER | -
MNXR20038_i | a protein with correct disulfide bonds ⇌ a protein with incorrect disulfide bonds | intracellular | 5.3.4.1 | MetaCyc_GIYO_104_MONOMER or MetaCyc_GIYO_460_MONOMER or MetaCyc_GIYO_604_MONOMER or MetaCyc_GIYO_2820_MONOMER | -
MNXR24217_i | a peptidoglycan polymer ⇌ a peptidoglycan polymer with GlcNAc end + a peptidoglycan polymer with 1,6-anhydromuropeptide end | intracellular | 3.2.1.- | MetaCyc_GIYO_5946_MONOMER or MetaCyc_GIYO_5005_MONOMER or MetaCyc_GIYO_203_MONOMER or MetaCyc_GIYO_377_MONOMER or MetaCyc_GIYO_991_MONOMER or MetaCyc_GIYO_1211_MONOMER | -
MNXR10991_i | H(+) + N-carbamoylglycine ⇌ hydantoin + H2O | intracellular | 3.5.2.2 | MetaCyc_GIYO_6140_MONOMER | -
MNXR61700_i | H2O + a sialyloligosaccharide ⇌ an oligosaccharide + N-acetylneuraminate | intracellular | 3.2.1.18 | MetaCyc_GIYO_4316_MONOMER | -
MNXR24497_i | a trans-methoxy-C60-meroacyl-[acp] ⇌ a trans-delta18-37-hydroxy-38-methyl-C58:1-[acp] | intracellular | 2.1.1.- | MetaCyc_GIYO_2531_MONOMER or MetaCyc_GIYO_5688_MONOMER or MetaCyc_GIYO_5692_MONOMER | -
MNXR20632_i | a phosphorylated isocitrate dehydrogenase + ADP ⇌ an isocitrate dehydrogenase + ATP | intracellular | 2.7.11.5 | MetaCyc_GIYO_2873_MONOMER | -
MNXR61610_i | sucrose + 3'-phospho-L-histidine ⇌ a [protein]-L-histidine + sugar phosphate | intracellular | 2.7.1.69 | MetaCyc_GIYO_2735_MONOMER | -
BIOMASS_REACTION | glycine + L-tyrosine zwitterion + L-aspartate(1-) + L-lysinium(1+) + L-threonine zwitterion + L-isoleucine zwitterion + L-leucine zwitterion + L-valine zwitterion + L-argininium(1+) + L-asparagine zwitterion + glutamate(1-) + L-glutamine zwitterion + L-proline + L-histidine zwitterion + L-alanine zwitterion + L-serine + L-cysteine zwitterion + L-methionine zwitterion + L-phenylalanine + L-tryptophan zwitterion + AMP + GMP(3-) + CMP + UMP(2-) + dAMP + dGMP(2-) + dCMP(2-) + dTMP + glycogen + ATP → ADP + phosphate + biomass | biomass | - | - | -
MNXR6708_i | (3E)-5-oxopent-3-ene-1,2,5-tricarboxylate ⇌ (3E)-5-oxopent-3-ene-1,2,5-tricarboxylate | intracellular | 5.3.3.10 | MetaCyc_GIYO_4129_MONOMER or MetaCyc_GIYO_4133_MONOMER or MetaCyc_GIYO_778_MONOMER | -
MNXR22498_i | H2O + a homogalacturonan ⇌ a homogalacturonan | intracellular | 3.2.1.15 | MetaCyc_GIYO_5540_MONOMER or MetaCyc_GIYO_5300_MONOMER | -
MNXR61633_i | (R)-3-hydroxybutanoate + a poly-β-hydroxybutyrate ⇌ H2O + a poly-β-hydroxybutyrate | intracellular | 3.1.1.75 | MetaCyc_GIYO_5568_MONOMER or MetaCyc_GIYO_3630_MONOMER | -
MNXR20341_i | H2O + long chain polyphosphate ⇌ long chain polyphosphate + phosphate | intracellular | 3.6.1.11 | MetaCyc_GIYO_1231_MONOMER | -
MNXR20651_i | ATP + long chain polyphosphate ⇌ long chain polyphosphate + ADP | intracellular | 2.7.4.1 | MetaCyc_GIYO_1230_MONOMER | -
MNXR19827_i | polypeptide ⇌ 2 polypeptide | intracellular | 3.4.11.-, 3.4.11.2, 3.4.21.- | MetaCyc_GIYO_4364_MONOMER or MetaCyc_GIYO_1067_MONOMER or MetaCyc_GIYO_2576_MONOMER or MetaCyc_GIYO_2910_MONOMER or MetaCyc_GIYO_331_MONOMER or MetaCyc_GIYO_861_MONOMER | -
MNXR63593_i | hydrogen peroxide + 2 Betanidin ⇌ betanidin quinone + 2 H2O + Betanidin | intracellular | 1.11.1.7 | MetaCyc_GIYO_667_MONOMER | -